DDX1 as a regulatory component of the Drosha microprocessor
Mus musculus pathway, WikiPathways WP2942
This pathway was inferred from Homo sapiens pathway WP2942.gpml (WP2942_r140132) with a 100.0% conversion rate.
Classified as: regulatory pathway

Posttranscriptional maturation is a critical step in microRNA (miRNA) biogenesis that determines mature miRNA levels. In addition to core components (Drosha and DGCR8 [DiGeorge syndrome critical region gene 8]) in the microprocessor, regulatory RNA-binding proteins may confer the specificity for recruiting and processing of individual primary miRNAs (pri-miRNAs). Here, we identify DDX1 as a regulatory protein that promotes the expression of a subset of miRNAs, including five members in the microRNA-200 (miR-200) family and four miRNAs in an eight-miRNA signature of a mesenchymal ovarian cancer subtype. A majority of DDX1-dependent miRNAs are induced after DNA damage. This induction is facilitated by the ataxia telangiectasia mutated (ATM)-mediated phosphorylation of DDX1. Inhibiting DDX1 promotes ovarian tumor growth and metastasis in a syngeneic mouse model. Analysis of The Cancer Genome Atlas (TCGA) reveals that low DDX1 levels are associated with poor clinical outcome in patients with serous ovarian cancer. These findings suggest that DDX1 is a key modulator in miRNA maturation and ovarian tumor suppression.

This pathway is based on the graphical abstract from Han et al00660-3).

Proteins on this pathway have targeted assays available via the CPTAC Assay Portal.

How the pathway is wired:
- Oncogenic stress leads to DNA damage (dashed line)
- Ddx1 leads to Ddx1 {P at Ser671, P at Ser377} (catalysed by Atm)
- Ddx1 {P at Ser671, P at Ser377} leads to Dgcr8:Drosha:Ddx1 {P at Ser671, P at Ser377} complex
- pri-miRNA leads to pre-miRNA (promoted by Dgcr8:Drosha:Ddx1 {P at Ser671, P at Ser377} complex)
- pre-miRNA inhibits Epithelial-Mesenchymal Transition (EMT) and Metastasis (dashed line)

Members (7): Atm, Ddx1, Nbn, Dgcr8, Mre11a, Rad50, Drosha

Diagram labels: Enhanced processing of DDX1-dependent miRNAs
References:
- Han C et al. (2014) The RNA-binding protein DDX1 promotes primary microRNA maturation and inhibits ovarian tumor progression. Cell Rep. PMID 25176654